# Cell cycle organisation > cytokinesis > cell-plate formation > SNARE cell-plate vesicle fusion complex > Qa-SNARE component KNOLLE

Organism: Tripterygium wilfordii
Source: MapMan bin assignment (PLAZA 5.0)

Genes assigned to this bin (2):
- TWI32G0982
- TWI60G0321

Identifier: 13.4.2.3.1
Parent bin: Cell cycle organisation > cytokinesis > cell-plate formation > SNARE cell-plate vesicle fusion complex
